MapMan bin: Multi-process regulation > phosphatidylinositol and inositol phosphate system > degradation
Species: Elaeis guineensis
Database: MapMan bin assignment (PLAZA 5.0)
Identifier: 27.5.2
Parent bin: Multi-process regulation > phosphatidylinositol and inositol phosphate system
Child terms with annotated genes: Multi-process regulation > phosphatidylinositol and inositol phosphate system > degradation > myo-inositol-1-phosphate phosphatase (1); Multi-process regulation > phosphatidylinositol and inositol phosphate system > degradation > inositol-phosphate monophosphatase (IMPL) (1); Multi-process regulation > phosphatidylinositol and inositol phosphate system > degradation > inositol-polyphosphate 1-phosphatase (SAL) (1); Multi-process regulation > phosphatidylinositol and inositol phosphate system > degradation > 5-phosphatase activities (23); Multi-process regulation > phosphatidylinositol and inositol phosphate system > degradation > phosphoinositide 3-phosphatase (PTEN) (3); Multi-process regulation > phosphatidylinositol and inositol phosphate system > degradation > phosphatidylinositol 3-phosphate phosphatase (MTM) (1); Multi-process regulation > phosphatidylinositol and inositol phosphate system > degradation > SAC phosphoinositide phosphatase activities (8); Multi-process regulation > phosphatidylinositol and inositol phosphate system > degradation > phosphatidylinositol phospholipase C (PI-PLC) (6)

Multi-process regulation > phosphatidylinositol and inositol phosphate system > degradation > myo-inositol-1-phosphate phosphatase (1):
- p5.00_sc02429_p0001

Multi-process regulation > phosphatidylinositol and inositol phosphate system > degradation > inositol-phosphate monophosphatase (IMPL) (1):
p5.00_sc00181_p0027

Multi-process regulation > phosphatidylinositol and inositol phosphate system > degradation > inositol-polyphosphate 1-phosphatase (SAL) (1):
p5.00_sc00045_p0093

Multi-process regulation > phosphatidylinositol and inositol phosphate system > degradation > 5-phosphatase activities (23):
p5.00_sc00003_p0418, p5.00_sc00015_p0115, p5.00_sc00018_p0223, p5.00_sc00028_p0009, p5.00_sc00036_p0119, p5.00_sc00041_p0050, p5.00_sc00069_p0123, p5.00_sc00095_p0044, p5.00_sc00099_p0091, p5.00_sc00104_p0069, p5.00_sc00122_p0001, p5.00_sc00122_p0002, p5.00_sc00127_p0096, p5.00_sc00144_p0004, p5.00_sc00164_p0019, p5.00_sc00209_p0013, p5.00_sc00236_p0001, p5.00_sc00246_p0005, p5.00_sc00260_p0008, p5.00_sc00270_p0009, p5.00_sc00454_p0014, p5.00_sc01441_p0001, p5.00_sc01441_p0002

Multi-process regulation > phosphatidylinositol and inositol phosphate system > degradation > phosphoinositide 3-phosphatase (PTEN) (3):
- p5.00_sc00094_p0034
- p5.00_sc00227_p0033
- p5.00_sc00853_p0001

Multi-process regulation > phosphatidylinositol and inositol phosphate system > degradation > phosphatidylinositol 3-phosphate phosphatase (MTM) (1):
- p5.00_sc00012_p0013

Multi-process regulation > phosphatidylinositol and inositol phosphate system > degradation > SAC phosphoinositide phosphatase activities (8):
p5.00_sc00098_p0010, p5.00_sc00035_p0139, p5.00_sc00004_p0235, p5.00_sc00064_p0052, p5.00_sc00102_p0038, p5.00_sc00121_p0037, p5.00_sc00001_p0586, p5.00_sc00036_p0043

Multi-process regulation > phosphatidylinositol and inositol phosphate system > degradation > phosphatidylinositol phospholipase C (PI-PLC) (6):
p5.00_sc00003_p0177, p5.00_sc00003_p0178, p5.00_sc00033_p0024, p5.00_sc00033_p0025, p5.00_sc00121_p0047, p5.00_sc00121_p0048
